Lipoprotein biosynthesis (diacylglyceryl transfer) in Jiella pacifica

Class: Protein modification. Proteins placed by automatic annotation (unreviewed entries).

Member: phosphatidylglycerol--prolipoprotein diacylglyceryl transferase (EC 2.5.1.145). Genes: lgt (GTK09_20360, A0A6N9T5W3), lgt (GTK09_25340, A0A6N9TDI9)
  L-cysteinyl-[prolipoprotein] + a 1,2-diacyl-sn-glycero-3-phospho-(1'-sn-glycerol) = an S-1,2-diacyl-sn-glyceryl-L-cysteinyl-[prolipoprotein] + sn-glycerol 1-phosphate + H(+) [RHEA:56712]
